Organism: Chryseolinea soli. Proteins placed by automatic annotation (unreviewed entries).

Sub-pathway: quinolinate from L-kynurenine
Step 1 of 3: kynurenine 3-monooxygenase (EC 1.14.13.9). Genes: kmo (D4L85_06710, A0A385SGE3)
  L-kynurenine + NADPH + O2 + H(+) = 3-hydroxy-L-kynurenine + NADP(+) + H2O [RHEA:20545]
Step 2 of 3: kynureninase (EC 3.7.1.3). Genes: kynU (D4L85_06705, A0A385SMS7)
  L-kynurenine + H2O = anthranilate + L-alanine + H(+) [RHEA:16813]
  3-hydroxy-L-kynurenine + H2O = 3-hydroxyanthranilate + L-alanine + H(+) [RHEA:25143]
Step 3 of 3: 3-hydroxyanthranilate 3,4-dioxygenase (EC 1.13.11.6). Genes: nbaC (D4L85_06700, A0A385SJ25)
  3-hydroxyanthranilate + O2 = (2Z,4Z)-2-amino-3-carboxymuconate 6-semialdehyde [RHEA:17953]

Sub-pathway: nicotinate D-ribonucleotide from quinolinate
Step 1 of 1: nicotinate-nucleotide diphosphorylase (carboxylating) (EC 2.4.2.19). Genes: nadC (D4L85_08825, A0A385SIF4)
  nicotinate beta-D-ribonucleotide + CO2 + diphosphate = quinolinate + 5-phospho-alpha-D-ribose 1-diphosphate + 2 H(+) [RHEA:12733]

Sub-pathway: deamido-NAD(+) from nicotinate D-ribonucleotide
Step 1 of 1: nicotinate-nucleotide adenylyltransferase (EC 2.7.7.18). Genes: nadD (D4L85_10780, A0A385SKZ1)
  nicotinate beta-D-ribonucleotide + ATP + H(+) = deamido-NAD(+) + diphosphate [RHEA:22860]

Sub-pathway: NAD(+) from deamido-NAD(+) (L-Gln route)
Step 1 of 1: NAD(+) synthase (glutamine-hydrolyzing) (EC 6.3.5.1). Genes: nadE (D4L85_31275, A0A385SYH1)
  deamido-NAD(+) + L-glutamine + ATP + H2O = L-glutamate + AMP + diphosphate + NAD(+) + H(+) [RHEA:24384]

Pathway: NAD(+) biosynthesis (cofactor biosynthesis) in Chryseolinea soli.
